L-rhamnose degradation in Rhodopirellula bahusiensis

Class: Carbohydrate degradation. Proteins placed by automatic annotation (unreviewed entries).

Sub-pathway: glycerone phosphate from L-rhamnose
Step 1 of 3: L-rhamnose isomerase (EC 5.3.1.14). Genes: rhaA (CEE69_29990, A0A2G1VY37)
  L-rhamnopyranose = L-rhamnulose [RHEA:23160]
